One subsystem of Xam_Biomass&Xanthan(completed_mar15)_model (davidoctaviobotero/Xpm_metabolic_model), a genome-scale metabolic model of Xanthomonas phaseoli pv. manihotis str. CIO151: 5 reactions and 8 genes.
The model file names no subsystems; reactions are grouped by the subsystem or pathway that their identifiers have in BiGG, VMH, KEGG or MetaCyc, so a group may be only a fragment of its pathway.

1. 3,4-Dihydroxyphenylethyleneglycol NAD+ oxidoreductase, EC 1.1.1.1
   3,4-Dihydroxymandelaldehyde + H+ + NADH ⇌ 3,4-Dihydroxyphenylethyleneglycol + NAD+  (cytosol)
   Genes: 1185660.4.peg.29 or 1185660.4.peg.180 or 1185660.4.peg.3115 or 1185660.4.peg.3035 or 1185660.4.peg.2389

2. 4 Hydroxyphenylpyruvateoxygen oxidoreductase, EC 1.13.11.27
   2-Hydroxy-3-(4-hydroxyphenyl)propenoate + O2 → CO2 + Homogentisate C8H7O4  (cytosol)
   Genes: 1185660.4.peg.424 or 1185660.4.peg.424

3. Homogentisateoxygen 1 2 oxidoreductase  decyclizing, EC 1.13.11.5
   Homogentisate C8H7O4 + O2 → 4 Maleylacetoacetate C8H6O6 + H+  (cytosol)
   Genes: 1185660.4.peg.426

4. 3-Hydroxy-L-tyrosine carboxy-lyase, EC 4.1.1.28
   CO2 + Dopamine ⇌ 3,4-Dihydroxy-L-phenylalanine + H+  (cytosol)
   Genes: 1185660.4.peg.850

5. L-Tyrosine carboxy-lyase, EC 4.1.1.25, 4.1.1.28
   H+ + L-Tyrosine → CO2 + Tyramine  (cytosol)
   Genes: 1185660.4.peg.850

Genes: 1185660.4.peg.29, 1185660.4.peg.180, 1185660.4.peg.3115, 1185660.4.peg.3035, 1185660.4.peg.2389, 1185660.4.peg.424, 1185660.4.peg.850, 1185660.4.peg.426

Subsystem: Tyrosine metabolism